# Vesicle trafficking > post-Golgi trafficking > clathrin coated vesicle (CCV) machinery > AP-3 cargo adaptor complex > medium subunit mu (AP3M)

Organism: Lolium perenne
Source: MapMan bin assignment (PLAZA 5.0)

Genes assigned to this bin (1):
- V3.Lp_chr1_0G13438

Identifier: 22.3.1.4.3
Parent bin: Vesicle trafficking > post-Golgi trafficking > clathrin coated vesicle (CCV) machinery > AP-3 cargo adaptor complex
